Pathway: Sulfur relay system - Rhopilema esculentum
KEGG pathway res04122
Organism: Rhopilema esculentum (Eukaryotes > Animals > other Eumetazoa > Cnidarians)
Projected from a reference pathway through KEGG orthologs, so not all of it need apply to this organism.
Only part of this genome's gene assignments is listed here.
Class: Genetic Information Processing > Folding, sorting and degradation

Ubiquitin and ubiquitin-like proteins (Ubls) are signalling messengers that control many cellular functions, such as cell proliferation, apoptosis, and DNA repair. It is suggested that Ub-protein modification evolved from prokaryotic sulfurtransfer systems. Molybdenum cofactor (Moco) and thiamin are sulfur-containing cofactors whose biosynthesis includes a key sulfur transfer step that uses unique sulfur carrier proteins, MoaD and ThiS. Ubiquitin, MoaD, and ThiS are all structurally related proteins whose C-termini are activated through adenylation by homologous E1-like enzymes. s2T biosynthesis may share similar chemistry with Moco and thiamin synthesis. In Saccharomyces cerevisiae, Urm1 and Uba4 function as part of a ubl protein conjugation system, though they have sequence homology to bacterial sulfur-transfer enzymes and the ability to function in sulfur transfer.

## Interactions and regulation (reference wiring, genes placed by orthology)
  135690812 [iscS] activates 135683073 [TST]/135683116 [TST]/135683456 [TST].
  135683073 [TST]/135683116 [TST]/135683456 [TST] activates 135691204 [MOCS3].
  135685734 [CTU1] activates 135692192 [CTU2].
  135690812 [iscS] activates 135691204 [MOCS3].
  135693546 [URM1] activates 135691204 [MOCS3].
  135684699 [MOCS2B] binds 135691204 [MOCS3].

## Genes
  135683073: 3-mercaptopyruvate sulfurtransferase-like [K01011; EC 2.8.1.1, 2.8.1.2]
  135683116: thiosulfate sulfurtransferase-like [K01011; EC 2.8.1.1, 2.8.1.2]
  135683456: 3-mercaptopyruvate sulfurtransferase-like [K01011; EC 2.8.1.1, 2.8.1.2]
  135684699: molybdopterin synthase catalytic subunit-like [K03635; EC 2.8.1.12]
  135690812: cysteine desulfurase-like isoform X1 [K04487; EC 2.8.1.7]
  135691204: adenylyltransferase and sulfurtransferase MOCS3-like [K11996; EC 2.7.7.80, 2.8.1.11]
  135693546: ubiquitin related modifier 1 [K12161]
  135685734: cytoplasmic tRNA 2-thiolation protein 1 [K14168; EC 2.7.7.-]
  135692192: cytoplasmic tRNA 2-thiolation protein 2 [K14169]
